Organism: Homo sapiens
Modification: phosphorylation
Evidence: text mining, prediction, high-throughput screens or automatic expansion of pathway diagrams; not curated as such by hand; the effect may be indirect

Proteins and sites reported downstream:
INSR: Tyr999 [REACH; PMID 33011364]; Tyr1189 [REACH; PMID 31240717]; Tyr1190 [REACH; PMID 31240717]

Upstream protein: PIR
Protein name: Pirin